EMBL GEMs Pseudomonas pachastrellae JCM 12285: Glyoxylate Metabolism
Organism: Pseudomonas pachastrellae JCM 12285
3 reactions and 2 genes.
The model file names no subsystems; reactions are grouped by the subsystem or pathway that their identifiers have in BiGG, VMH, KEGG or MetaCyc, so a group may be only a fragment of its pathway.

1. Glycerate kinase (GLYCK), EC 2.7.1.31
   ATP + (R)-Glycerate -> 3-Phospho-D-glycerate + ADP + H+  (cytosol)
   Genes: BM116_RS08330

2. Glycolate dehydrogenase (NAD) (GLYCLTDx), EC 1.1.1.79
   Glyoxylate + H+ + NADH -> Glycolate + NAD+  (cytosol)
   Genes: ptxD

3. Glycolate dehydrogenase (NADP) (GLYCLTDy), EC 1.1.1.79
   Glyoxylate + H+ + NADPH -> Glycolate + NADP+  (cytosol)
   Genes: ptxD